TRNA-queuosine biosynthesis in Rubrobacter xylanophilus

Class: tRNA modification. Proteins placed by automatic annotation (unreviewed entries).

Member: tRNA-guanosine(34) preQ1 transglycosylase (EC 2.4.2.29). Genes: tgt (RxyAA322_06480, A0A510HFS7)
  7-aminomethyl-7-carbaguanine + guanosine(34) in tRNA = 7-aminomethyl-7-carbaguanosine(34) in tRNA + guanine [RHEA:24104]
Member: S-adenosylmethionine:tRNA ribosyltransferase-isomerase (EC 2.4.99.17). Genes: queA (RxyAA322_06470, A0A510HJI6)
  7-aminomethyl-7-carbaguanosine(34) in tRNA + S-adenosyl-L-methionine = epoxyqueuosine(34) in tRNA + adenine + L-methionine + 2 H(+) [RHEA:32155]
